Organism: Zea mays CML277
Source: MaizeGDB_E2P2_CML277 E2P2 pathway table (computationally predicted pathway/genome database)

Steps:
1. all-trans-lycopene => γ-carotene (EC 5.5.1.19)
   no enzyme is linked to this step in the database
2. γ-carotene => β-carotene (EC 5.5.1.19)
   enzyme: lycopene beta-cyclase, encoded by Zm00024ab182020, Zm00024ab238780

Genes (2): Zm00024ab182020, Zm00024ab238780

The pathway described above is: β-carotene biosynthesis

Identifier: PWY-5943
Pathway class: C40 Carotenoid Biosynthesis
Evidence in the reference record: computational, experimental
References: PMID 9391170

Summary (from the reference record of this pathway):
General information: Carotenoids with cyclic ends are integral constituents of plants, algae and cyanobacteria photosynthetic reaction centers. Animals, including humans, cannot synthesize carotenoids, although they are an essential source of retinoids and vitamin A. These isoprenoids pigments are lipid-soluble and are involved in a variety of functions including: protection against photooxidative stress through energy-dissipation of excess light absorbed by the antenna pigments; light-harvest for photosynthesis; the prominent lutein, as well as zeaxanthin, are involved in the reduction of cataract and macular degeneration; others are exploited as coloring agents in flowers and fruits to attract pollinators (and in industry as food colorant) and agents of seed dispersal; finally they are precursors for the plant growth hormone abscisic acid and vitamin A (for a succinct review of the applications of carotenoids, see [PMID 15012246]). Carotenoids are C40 isoprenoids which consist of eight isoprene units and can be divided in two major groups: carotene and xanthophylls. Carotenes are linear or cyclized hydrocarbons such as lycopene, α-carotene and β-carotene. Xanthophylls are oxygenated derivatives (epoxy, keto or hydroxyl groups) of carotenes; for example: lutein, zeaxanthin. The carotenoid composition varies from species to species; the concentration and composition of xanthophylls are affected by light intensity and the accumulation of specific carotenoids in fruit and flower chromoplasts is a highly, developmentally regulated process [PMID 12232210, 8485401]. Important carotenoids variations are observed during fruit ripening (for review, see [PMID 10205893]). Higher plant chloroplasts typically accumulate lutein, β-carotene, violaxanthin and neoxanthin in the thylakoid membrane-bound photosystems [PMID 1885603]. β-Carotene is generally found in the reaction center where it plays a critical photoprotective role by quenching triplet chlorophyll and singlet oxygen, and can undergo rapid degradation during photooxidation. Adjacent to the reaction centers, in the core complex proteins, β-carotene and lutein can be found [PMID 1885603, 8444169]. Finally, the surrounding antenna complexes contain xanthophylls (lutein, violaxanthin and neoxanthin) [PMID 1885603, 8444169]. In the chromoplasts of ripening fruits and flower petals, and in the chloroplasts of senescing leaves, the carotenoids are found in membranes or in oil bodies or other structures within the stroma. This pathway: An important branch-point in the biosynthesis of carotenoids lies in the cyclization of the linear, pink all-trans-lycopene into carotenes with all-β-, all-ε- or mixed β and ε rings. The cyclization reactions are catalyzed by lycopene β- or ε-cyclases. These cyclases all share a conserved amino acid sequence signature and bind dinucleotides such as FAD and NADP [PMID 8837512], but otherwise share little resemblance. A single cyclization performed by a lycopene β-cyclase adds a β ring at one end, resulting in γ-carotene. A second cyclization at the other end produces all-trans-β-carotene.
